Organism: Neodrepanis coruscans. Proteins placed by automatic annotation (unreviewed entries).

Other members. Genes: Cyp17a1 (NEOCOR_R04104, A0A7L2RZC1)

Pathway: steroid biosynthesis (lipid metabolism) in Neodrepanis coruscans.
